A KEGG organism pathway
Organism: Neisseria chenwenguii (Prokaryotes > Bacteria > Betaproteobacteria > Neisseria)
Derived from the reference map by orthology, which does not show that the pathway is active here.

[Reaction sequence 1 (genes listed for only part of it)]
Step 1: GTP => 2,5-Diamino-6-(5-phospho-D-ribosylamino)pyrimidin-4(3H)-one. GTP + 4 H2O <=> Formate + 2,5-Diamino-6-(5-phospho-D-ribosylamino)pyrimidin-4(3H)-one + 2 Orthophosphate (R00425, EC 3.5.4.25). Catalysed by GTP cyclohydrolase II: ribA (BG910_10670); 3,4-dihydroxy 2-butanone 4-phosphate synthase / GTP cyclohydrolase II: ribB (BG910_00780).
Step 2: 2,5-Diamino-6-(5-phospho-D-ribosylamino)pyrimidin-4(3H)-one => 5-Amino-6-(5'-phosphoribosylamino)uracil. 2,5-Diamino-6-(5-phospho-D-ribosylamino)pyrimidin-4(3H)-one + H2O <=> 5-Amino-6-(5'-phosphoribosylamino)uracil + Ammonia (R03459, EC 3.5.4.26). Catalysed by diaminohydroxyphosphoribosylaminopyrimidine deaminase / 5-amino-6-(5-phosphoribosylamino)uracil reductase: ribD (BG910_02990).
Step 3: 5-Amino-6-(5'-phosphoribosylamino)uracil => 5-Amino-6-(5'-phospho-D-ribitylamino)uracil. 5-Amino-6-(5'-phospho-D-ribitylamino)uracil + NADP+ <=> 5-Amino-6-(5'-phosphoribosylamino)uracil + NADPH + H+ (R03458, EC 1.1.1.193). Catalysed by diaminohydroxyphosphoribosylaminopyrimidine deaminase / 5-amino-6-(5-phosphoribosylamino)uracil reductase: ribD.
Step 4: 5-Amino-6-(5'-phospho-D-ribitylamino)uracil => 5-Amino-6-(1-D-ribitylamino)uracil. Reaction R07280. No gene is listed for this step.
Step 5: New starting compound: D-Ribulose 5-phosphate => L-3,4-Dihydroxybutan-2-one 4-phosphate. D-Ribulose 5-phosphate <=> L-3,4-Dihydroxybutan-2-one 4-phosphate + Formate (R07281, EC 4.1.99.12). Catalysed by 3,4-dihydroxy 2-butanone 4-phosphate synthase / GTP cyclohydrolase II: ribB.
Step 6: 5-Amino-6-(1-D-ribitylamino)uracil + L-3,4-Dihydroxybutan-2-one 4-phosphate => 6,7-Dimethyl-8-(D-ribityl)lumazine. 5-Amino-6-(1-D-ribitylamino)uracil + L-3,4-Dihydroxybutan-2-one 4-phosphate <=> 6,7-Dimethyl-8-(D-ribityl)lumazine + 2 H2O + Orthophosphate (R04457, EC 2.5.1.78). Catalysed by 6,7-dimethyl-8-ribityllumazine synthase: BG910_11175.
Step 7: 6,7-Dimethyl-8-(D-ribityl)lumazine => Riboflavin. 2 6,7-Dimethyl-8-(D-ribityl)lumazine <=> Riboflavin + 5-Amino-6-(1-D-ribitylamino)uracil (R00066, EC 2.5.1.9). Catalysed by riboflavin synthase: BG910_00540.
Step 8: Riboflavin => FMN. ATP + Riboflavin <=> ADP + FMN (R00549, EC 2.7.1.26). Catalysed by riboflavin kinase / FMN adenylyltransferase: ribF (BG910_04320).
Step 9: FMN => FAD. ATP + FMN <=> Diphosphate + FAD (R00161, EC 2.7.7.2). Catalysed by riboflavin kinase / FMN adenylyltransferase: ribF.

[Further reactions]
- FMN => Reduced FMN. Reduced FMN + NAD+ <=> FMN + NADH + H+ (R05705, EC 1.5.1.36). Catalysed by flavin reductase (NADH): hpaC (BG910_03730).
- Dimethylallyl phosphate + Reduced FMN => Prenylated FMNH2. Dimethylallyl phosphate + Reduced FMN <=> Prenylated FMNH2 + Orthophosphate (R11225, EC 2.5.1.129). Catalysed by flavin prenyltransferase: BG910_03430.
- FMN => Reduced FMN. Reduced FMN + NADP+ <=> FMN + NADPH + H+ (R05706, EC 1.5.1.38). Catalysed by FMN reductase (NADPH): BG910_08645.
- Riboflavin => Reduced riboflavin. Reduced riboflavin + NAD+ <=> Riboflavin + NADH + H+ (R09750, EC 1.5.1.36). Catalysed by flavin reductase (NADH): hpaC.
- FAD => FADH2. FADH2 + NAD+ <=> FAD + NADH + H+ (R09748, EC 1.5.1.36). Catalysed by flavin reductase (NADH): hpaC.
- Dimethylallyl diphosphate => Dimethylallyl phosphate. Dimethylallyl diphosphate + H2O <=> Dimethylallyl phosphate + Orthophosphate (R12896, EC 3.6.1.-). Catalysed by ADP-ribose diphosphatase: BG910_10870.
- Prenol => Dimethylallyl phosphate. Prenol + ATP <=> Dimethylallyl phosphate + ADP (R12897, EC 2.7.1.-). Catalysed by hydroxyethylthiazole kinase: BG910_02730.

This pathway is Riboflavin metabolism - Neisseria chenwenguii.
KEGG pathway nei00740
Class: Metabolism > Metabolism of cofactors and vitamins
